Organism: Bacteroides intestinalis. Proteins placed by automatic annotation (unreviewed entries).

Member: 6-carboxytetrahydropterin synthase (EC 4.1.2.50). Genes: EAJ06_03190 (A0A4Q5HI91)
  7,8-dihydroneopterin 3'-triphosphate + H2O = 6-carboxy-5,6,7,8-tetrahydropterin + triphosphate + acetaldehyde + 2 H(+) [RHEA:27966]
Member: 7-carboxy-7-deazaguanine synthase (EC 4.3.99.3). Genes: queE (EAJ06_03185, A0A415A8N6)
  6-carboxy-5,6,7,8-tetrahydropterin + H(+) = 7-carboxy-7-carbaguanine + NH4(+) [RHEA:27974]
Member: 7-cyano-7-deazaguanine synthase (EC 6.3.4.20). Genes: queC (EAJ06_05255, A0A3E4KWE7)
  7-carboxy-7-carbaguanine + NH4(+) + 2 ATP = 7-cyano-7-carbaguanine + 2 AMP + 2 diphosphate + 2 H(+) [RHEA:27982]

Pathway: 7-cyano-7-deazaguanine biosynthesis (purine metabolism) in Bacteroides intestinalis.
